Menaquinone biosynthesis in Nocardioides oleivorans

Class: Quinol/quinone metabolism. Proteins placed by automatic annotation (unreviewed entries).

Sub-pathway: menaquinol from 1,4-dihydroxy-2-naphthoate
Step 1 of 2: 1,4-dihydroxy-2-naphthoate polyprenyltransferase (EC 2.5.1.74). Genes: menA (EUA93_03845, A0A4Q2RZQ9)
  an all-trans-polyprenyl diphosphate + 1,4-dihydroxy-2-naphthoate + H(+) = a 2-demethylmenaquinol + CO2 + diphosphate [RHEA:26478]
Step 2 of 2: demethylmenaquinone methyltransferase (EC 2.1.1.163). Genes: menG (EUA93_03765, A0A4Q2RZX2)
  a 2-demethylmenaquinol + S-adenosyl-L-methionine = a menaquinol + S-adenosyl-L-homocysteine + H(+) [RHEA:42640]

Not placed at a step:
Member: o-succinylbenzoate synthase (EC 4.2.1.113). Genes: menC (EUA93_03810, A0A4Q2RX25)
  (1R,6R)-6-hydroxy-2-succinyl-cyclohexa-2,4-diene-1-carboxylate = 2-succinylbenzoate + H2O [RHEA:10196]
Member: 2-succinyl-5-enolpyruvyl-6-hydroxy-3-cyclohexene-1-carboxylic-acid synthase (EC 2.2.1.9). Genes: menD (EUA93_03805, A0A4Q2RWS4)
  isochorismate + 2-oxoglutarate + H(+) = 5-enolpyruvoyl-6-hydroxy-2-succinyl-cyclohex-3-ene-1-carboxylate + CO2 [RHEA:25593]
Member: 1,4-dihydroxy-2-naphthoyl-CoA synthase (EC 4.1.3.36). Genes: menB (EUA93_07600, A0A4Q2RZC8)
  2-succinylbenzoyl-CoA + H(+) = 1,4-dihydroxy-2-naphthoyl-CoA + H2O [RHEA:26562]
Other members. Genes: menC (EUA93_19950, A0A4Q2RNH4)
